# Limosilactobacillus reuteri I49

Carbohydrate-active enzymes of this genome, by CAZy family (locus or protein name [GenBank protein]).
Taxonomy ID: 1598
Lineage: cellular organisms; Bacteria; Bacillati; Bacillota; Bacilli; Lactobacillales; Lactobacillaceae; Limosilactobacillus
Glycoside Hydrolases (GH) in 17 proteins; GlycosylTransferases (GT) in 27 proteins; Carbohydrate-Binding Modules (CBM) in 9 proteins

GH2 (1): A4V07_09565 [ANU52481.1]
GH8 (1): A4V07_06190 [ANU51863.1]
GH13 (2): A4V07_08525 [ANU52295.1]; A4V07_06085 [ANU51845.1]
GH25 (1): A4V07_03630 (fragment) [ANU51405.1]
GH25+CBM50 (1): I5Q80_09355 [QQR14596.1]
GH31 (1): A4V07_03535 [ANU51392.1]
GH36 (1): A4V07_02850 [ANU51278.1]
GH42 (1): A4V07_04015 [ANU51476.1]
GH65 (1): A4V07_08405 [ANU52276.1]
GH68 (1): A4V07_03350 [ANU51359.1]
GH73 (4): A4V07_07325 [ANU52081.1]; A4V07_05585 [QQR14284.1]; A4V07_05220 [ANU51690.1]; A4V07_04815 [ANU51629.1]
GH73+CBM50+CBM50+CBM50+CBM50 (1): A4V07_07570 [ANU52126.1]
GH120 (1): A4V07_09260 [ANU52430.1]
GT2 (8): A4V07_05230 [ANU51692.1]; A4V07_03795 [ANU51434.1]; A4V07_06195 [ANU51864.1]; A4V07_03800 [ANU51435.1]; A4V07_00020 [ANU50764.1]; A4V07_05255 [ANU51696.1]; A4V07_05290 [ANU51703.1]; A4V07_05240 [ANU52520.1]
GT4 (8): A4V07_05105 [ANU51670.1]; A4V07_03915 [ANU51456.1]; A4V07_03770 [ANU51429.1]; A4V07_03805 [ANU51436.1]; A4V07_08515 [ANU52294.1]; A4V07_05100 [ANU51669.1]; A4V07_03810 [ANU51437.1]; A4V07_08510 [ANU52293.1]
GT8 (3): A4V07_02985 [ANU51304.1]; A4V07_03910 [ANU51455.1]; A4V07_03945 [ANU51462.1]
GT28 (1): A4V07_01690 [ANU51057.1]
GT51 (2): A4V07_04705 [ANU51609.1]; A4V07_02900 [ANU51288.1]
GT111 (1): A4V07_05295 [ANU51704.1]
GT119 (2): A4V07_01925 [ANU51101.1]; I5Q80_02505 [QQR15122.1]
GT125 (2): A4V07_05250 [ANU51695.1]; I5Q80_07910 [QQR14343.1]
CBM50 (6): A4V07_04460 [ANU51561.1]; A4V07_04940 [ANU51653.1]; A4V07_00595 [ANU50873.1]; A4V07_07395 [ANU52092.1]; A4V07_04930 [ANU51651.1]; I5Q80_06740 [QQR14134.1]
CBM50+CBM50 (1): A4V07_01855 [ANU51087.1]